Hexose metabolism in Sphingobium amiense

Class: Carbohydrate metabolism. Proteins placed by automatic annotation (unreviewed entries).

Member: aldose 1-epimerase (EC 5.1.3.3). Genes: SAMIE_1000770 (A0A494VZM1)
  alpha-D-glucose = beta-D-glucose [RHEA:10264]
